GDP-L-fucose biosynthesis via de novo pathway in Legionella drozanskii LLAP-1

Class: Nucleotide-sugar biosynthesis. Proteins placed by automatic annotation (unreviewed entries).

Sub-pathway: GDP-L-fucose from GDP-alpha-D-mannose
Step 2 of 2: GDP-L-fucose synthase (EC 1.1.1.271). Genes: fcl (Ldro_2848, A0A0W0SN22)
  GDP-beta-L-fucose + NADP(+) = GDP-4-dehydro-alpha-D-rhamnose + NADPH + H(+) [RHEA:18885]
